Organism: Nocardioides baekrokdamisoli. Proteins placed by automatic annotation (unreviewed entries).

Member: mannonate dehydratase (EC 4.2.1.8). Genes: Back2_17500 (A0A3G9IYG2), Back2_18360 (A0A3G9J3G4)
  D-mannonate = 2-dehydro-3-deoxy-D-gluconate + H2O [RHEA:20097]

Pathway: pentose and glucuronate interconversion (carbohydrate metabolism) in Nocardioides baekrokdamisoli.
